Predicted complex C15orf61-PCDHAC2-TMEM258
Organism: Homo sapiens
Complex Portal accession: CPX-17122

Components:
- C15orf61 (Uncharacterized protein C15orf61, UniProt A6NNL5)
- TMEM258 (Dolichyl-diphosphooligosaccharide--protein glycosyltransferase subunit TMEM258, UniProt P61165)
- PCDHAC2 (Protocadherin alpha-C2, UniProt Q9Y5I4)

hu.MAP: huMAP3_00994.1
Evidence: machine learning method evidence used in automatic assertion (ECO:0008004)